Organism: Fusarium verticillioides 7600. Proteins placed by automatic annotation (unreviewed entries).

Sub-pathway: L-serine from 3-phospho-D-glycerate
Step 1 of 3: phosphoglycerate dehydrogenase (EC 1.1.1.95). Genes: FVEG_04031 (W7LU40)
  (2R)-3-phosphoglycerate + NAD(+) = 3-phosphooxypyruvate + NADH + H(+) [RHEA:12641]
Step 2 of 3: phosphoserine transaminase (EC 2.6.1.52). Genes: FVEG_04880 (W7MF61)
  O-phospho-L-serine + 2-oxoglutarate = 3-phosphooxypyruvate + L-glutamate [RHEA:14329]
  4-(phosphooxy)-L-threonine + 2-oxoglutarate = (R)-3-hydroxy-2-oxo-4-phosphooxybutanoate + L-glutamate [RHEA:16573]

Not placed at a step:
Other members. Genes: FVEG_02203 (W7LIY3)

Pathway: L-serine biosynthesis (amino-acid biosynthesis) in Fusarium verticillioides 7600.
